L-citrulline degradation

Organism: Helianthus annuus
Source: SunflowerCyc enzyme list, placed on PMN pathways by enzyme name (computationally predicted pathway/genome database)

Steps:
1. H+ + L-citrulline + phosphate <=> L-ornithine + carbamoyl phosphate (EC 2.1.3.3; ORNCARBAMTRANSFER-RXN)
   enzyme: ornithine carbamoyltransferase, encoded by HanXRQChr05g0152041
2. carbamoyl phosphate + ADP <=> carbamate + ATP (EC 2.7.2; RXN-14196)
   enzyme: carbamate kinase, encoded by HanXRQChr16g0507191, HanXRQChr09g0251621, HanXRQChr05g0132711, HanXRQChr15g0493841
3. carbamate + 2 H+ => CO2 + ammonium (EC 4.2.1.104; RXN0-5222; spontaneous)

Genes (5): HanXRQChr05g0152041, HanXRQChr16g0507191, HanXRQChr09g0251621, HanXRQChr05g0132711, HanXRQChr15g0493841

Identifier: CITRULLINE-DEG-PWY
Pathway class: Other Amino Acid Degradation
Evidence in the reference record: computational

Summary (from the reference record of this pathway):
General background: The citrulline degradation pathway is widely distributed among prokaryotic organisms but occurs also in eukaryotic organisms, often associated with the degradation of arginine into citrulline (e.g. arginine degradation VI (arginase 2 pathway)). About the pathway: The enzymes of this pathway, as well as arginine deiminase, have also been found in Arabidopsis thaliana, and it was shown that Arabidopsis chloroplasts can metabolize arginine and citrulline all the way to CO2. However, since Arabidopsis rarely encounters exogenous citrulline, it is thought that in this organism the pathway may serve as a means for extracting nitrogen from endogenous sources [PMID 8278506]. Organisms that employ this pathway use the enzyme ornithine carbamoyltransferase to convert L-citrulline to L-ornithine and carbamoyl-phosphate. The latter is then broken into ammonia and CO2 in an ATP-forming reaction, catalyzed by the enzyme carbamate kinase. The ornithine carbamoyltransferase (OTC) has been identified from a T-DNA-tagged mutant of Arabidopsis and has been shown to be encoded by a gene that overlaps with another, unrelated gene (AUL1), one of the rare cases of gene convergence observed in Arabidopsis [PMID 10561504]. Ornithine carbamoyltransferase has also been cloned from other plant sources such as Pisum sativum [PMID 8914525] and Canavalia lineata [PMID 10987149] [PMID 11575720].
